Organism: Desulfobacter postgatei 2ac9. Proteins placed by automatic annotation (unreviewed entries).

Member. Genes: DespoDRAFT_00141 (I5AY74)
  C-terminal L-cysteinyl-[HypE protein] + carbamoyl phosphate + ATP + H2O = C-terminal S-carboxamide-L-cysteinyl-[HypE protein] + AMP + phosphate + diphosphate + H(+) [RHEA:55636]

Pathway: [NiFe] hydrogenase maturation (protein modification) in Desulfobacter postgatei 2ac9.
